superpathway of guanosine nucleotides de novo biosynthesis I

Organism: Oryza barthii
Source: ObarthiiCyc enzyme list, placed on PMN pathways by enzyme name (computationally predicted pathway/genome database)

Identifier: PWY-7228
Pathway class: Purine Nucleotide De Novo Biosynthesis
Sub-pathways: guanosine deoxyribonucleotides de novo biosynthesis I; guanosine ribonucleotides de novo biosynthesis
Linked pathways: IMP -> Inosine-5'-phosphate Biosynthesis
Evidence in the reference record: computational

Steps:
[guanosine ribonucleotides de novo biosynthesis]
1. IMP + H2O + NAD+ <=> XMP + NADH + H+ (EC 1.1.1.205; IMP-DEHYDROG-RXN)
   enzyme: inosine 5'-monophosphate dehydrogenase, encoded by OBART02G37390, OBART03G36230
2. XMP + H2O + L-glutamine + ATP => 2 H+ + L-glutamate + GMP + diphosphate + AMP (EC 6.3.5.2; GMP-SYN-GLUT-RXN)
   enzyme: xanthosine-5'-phosphate:L-glutamine amido-ligase (AMP-forming), encoded by OBART08G10650
3. ATP + GMP <=> ADP + GDP (EC 2.7.4.8; GUANYL-KIN-RXN)
   enzyme: guanylate kinase, encoded by OBART03G15410, OBART12G13750
4. ATP + GDP => ADP + GTP (EC 2.7.4.6; GDPKIN-RXN)
   no enzyme is linked to this step in the database
[guanosine deoxyribonucleotides de novo biosynthesis I]
5. GDP + a reduced thioredoxin => dGDP + an oxidized thioredoxin + H2O (EC 1.17.4.1; GDPREDUCT-RXN)
   enzyme: ribonucleoside-diphosphate reductase, encoded by OBART02G36440, OBART06G04610, OBART06G09840
6. ATP + dGDP => ADP + dGTP (EC 2.7.4.6; DGDPKIN-RXN)
   no enzyme is linked to this step in the database

Genes (8): OBART02G37390, OBART03G36230, OBART08G10650, OBART03G15410, OBART12G13750, OBART02G36440, OBART06G04610, OBART06G09840
